Momilactone biosynthesis

Organism: Citrullus lanatus
Source: Plant Reactome R-CLA-1119308; GO: diterpene phytoalexin biosynthetic process (GO:0051502)

Inferred computationally, by protein orthology, from the curated rice pathway; names of forms and residue numbers follow that pathway's proteins.

Parent pathway: Secondary metabolism

Steps in order:

Step 1. geranylgeranyl diphosphate->syn-copalyl diphosphate
Reaction: geranylgeranyl diphosphate -> syn-copalyl diphosphate
Location: plastid stroma
Catalyst: Cla006048
Where:
  geranylgeranyl diphosphate = 2-trans,6-trans,10-trans-geranylgeranyl diphosphate
  syn-copalyl diphosphate = 5alpha,9beta,10alpha-labda-8(20),13-dien-15-yl diphosphate
Next: step 2

Step 2. syn-copalyl diphosphate->9beta-pimara-7,15-diene
Reaction: syn-copalyl diphosphate -> 9beta-pimara-7,15-diene
Location: plastid stroma
Catalyst: Cla005482
Next: step 3

Step 3. 9beta-pimara-7,15-diene->3beta-Hydroxy-9beta-pimara-7,15-diene-19,6beta-olide
Reaction: 9beta-pimara-7,15-diene -> 3beta-Hydroxy-9beta-pimara-7,15-diene-19,6beta-olide
Location: plastid stroma
Catalyst: Homologues of cytochrome P450 (LOC_OS04G10160.1), aromatase activity (EC 1.14.14.14)
Where:
  Homologues of cytochrome P450 (LOC_OS04G10160.1) = any of Cla000225, Cla010026, Cla010027, Cla010022, Cla010024, Cla010020, Cla010021, Cla000226, Cla010018, Cla010023, Cla010019, Cla000224, Cla002463

Genes (15): Cla000224, Cla000225, Cla000226, Cla002463, Cla005482, Cla006048, Cla010018, Cla010019, Cla010020, Cla010021, Cla010022, Cla010023, Cla010024, Cla010026, Cla010027